# Coenzyme metabolism > chlorophyll metabolism > chlorophyll biosynthesis > magnesium-chelatase complex > component CHLI

Organism: Solanum lycopersicum
Source: MapMan bin assignment (PLAZA 5.0)

Genes assigned to this bin (1):
- LOC101255435 (magnesium-chelatase subunit ChlI, chloroplastic)

Identifier: 7.13.1.1.3
Parent bin: Coenzyme metabolism > chlorophyll metabolism > chlorophyll biosynthesis > magnesium-chelatase complex
